A KEGG organism pathway
Organism: Phragmites australis (common reed) (Eukaryotes > Plants > Monocots > Grass family)
Projected from a reference pathway through KEGG orthologs, so not all of it need apply to this organism.

[Interactions and regulation (reference wiring, genes placed by orthology)]
The complex of 133899689 [NCKAP1] + 133911573 [CYFIP] activates 133886970 [ARPC5] group (133886970 [ARPC5], 133913772 [ARPC4], 133922359 [ARPC3], 133898439 [ACTR3], 133900527 [ACTR2], 133908390 [ARPC2]).
The complex of 133899689 [NCKAP1] + 133911573 [CYFIP] activates 133886970 [ARPC5] group.

[Genes]
133913747: shaggy-related protein kinase kappa-like [K03083; EC 2.7.11.26]
133915037: shaggy-related protein kinase kappa-like [K03083; EC 2.7.11.26]
133885329: mitogen-activated protein kinase kinase 1 [K04368; EC 2.7.12.2]
133908626: mitogen-activated protein kinase kinase 1-like [K04368; EC 2.7.12.2]
133919572: mitogen-activated protein kinase kinase 1-like [K04368; EC 2.7.12.2]
133928300: mitogen-activated protein kinase kinase 1-like [K04368; EC 2.7.12.2]
133884627: rac-like GTP-binding protein 1 [K04392]
133891746: rac-like GTP-binding protein 7 [K04392]
133918244: rac-like GTP-binding protein 6 [K04392]
133920188: rac-like GTP-binding protein 5 isoform X1 [K04392]
133920825: rac-like GTP-binding protein 5 [K04392]
133929220: rac-like GTP-binding protein 2 [K04392]
133886234: probable histone acetyltransferase HAC-like 3 isoform X1 [K04498; EC 2.3.1.48]
133899949: probable histone acetyltransferase HAC-like 3 isoform X1 [K04498; EC 2.3.1.48]
133900104: probable histone acetyltransferase HAC-like 3 isoform X1 [K04498; EC 2.3.1.48]
133918331: probable histone acetyltransferase HAC-like 1 isoform X1 [K04498; EC 2.3.1.48]
133922700: probable histone acetyltransferase HAC-like 1 [K04498; EC 2.3.1.48]
133927346: probable histone acetyltransferase HAC-like 1 [K04498; EC 2.3.1.48]
133910031: presenilin-like protein At1g08700 [K04505; EC 3.4.23.-]
133911573: cytoplasmic FMR1 interacting protein [K05749]
133899689: probable protein NAP1 [K05750]
133886970: actin-related protein 2/3 complex subunit 5A-like [K05754]
133913772: actin related protein 2/3 complex, subunit 4 [K05755]
133922359: actin-related protein 2/3 complex subunit 3 [K05756]
133908390: actin-related protein 2/3 complex subunit 2A-like isoform X1 [K05758]
133909644: probable gamma-secretase subunit PEN-2 [K06170]
133929082: probable gamma-secretase subunit PEN-2 [K06170]
133921288: nicastrin [K06171]
133884481: serine\/threonine-protein phosphatase PP1-like [K06269; EC 3.1.3.16]
133899766: serine\/threonine-protein phosphatase PP1-like [K06269; EC 3.1.3.16]
133903291: serine\/threonine-protein phosphatase PP1-like [K06269; EC 3.1.3.16]
133911832: serine\/threonine-protein phosphatase PP1-like [K06269; EC 3.1.3.16]
133912142: serine\/threonine-protein phosphatase PP1 [K06269; EC 3.1.3.16]
133913844: serine\/threonine-protein phosphatase PP1 isozyme 3-like [K06269; EC 3.1.3.16]
133920117: serine\/threonine-protein phosphatase PP1 [K06269; EC 3.1.3.16]
133920900: serine\/threonine-protein phosphatase PP1-like [K06269; EC 3.1.3.16]
133926302: serine\/threonine-protein phosphatase PP1-like [K06269; EC 3.1.3.16]
133928471: serine\/threonine-protein phosphatase PP1-like isoform X1 [K06269; EC 3.1.3.16]
133930807: serine\/threonine-protein phosphatase PP1 [K06269; EC 3.1.3.16]
133900097: 14-3-3-like protein GF14-D [K06630]
133899155: MOB kinase activator-like 1A [K06685]
133912671: MOB kinase activator-like 1A isoform X1 [K06685]
133900527: actin-related protein 2 [K17260]
133898439: actin-related protein 3-like isoform X1 [K18584]

Name of this pathway: Cadherin signaling - Phragmites australis (common reed)
KEGG pathway paua04519
